MapMan bin: 26 > 6 > 1 > 2
Species: Solanum tuberosum
Database: MapMan bin assignment (Mercator4 v7, UniTato)
Identifier: 26.6.1.2
Parent bin: 26 > 6 > 1

Genes assigned to this bin (5):
- Soltu.DM.03G016860
- Soltu.DM.06G016080
- Soltu.DM.06G016110
- Soltu.DM.06G016130
- Soltu.DM.11G008000
